A KEGG organism pathway
Organism: Arcanobacterium haemolyticum (Prokaryotes > Bacteria > Actinomycetota > Arcanobacterium)
Genes are placed on KEGG's reference pathway by orthology. The organism may not use every step.

Reaction sequence 1
Step 1: L-Serine <=> O-Acetyl-L-serine. L-Serine + Acetyl-CoA <=> O-Acetyl-L-serine + CoA (R00586, EC 2.3.1.30). Catalysed by serine O-acetyltransferase: Arch_0476.
Step 2: O-Acetyl-L-serine + Hydrogen sulfide => L-Cysteine. O-Acetyl-L-serine + Hydrogen sulfide <=> L-Cysteine + Acetate (R00897, EC 2.5.1.47). Catalysed by cysteine synthase: Arch_0477.

Reaction sequence 2 (genes listed for only part of it)
Step 1: L-Methionine => S-Adenosyl-L-methionine. Orthophosphate + Diphosphate + S-Adenosyl-L-methionine <=> ATP + L-Methionine + H2O (R00177, EC 2.5.1.6). Catalysed by S-adenosylmethionine synthetase: Arch_0517, Arch_0856.
Step 2: S-Adenosyl-L-methionine => S-Adenosyl-L-homocysteine. Reaction R10404. No gene is listed for this step.
Step 3: S-Adenosyl-L-homocysteine => S-Ribosyl-L-homocysteine. S-Adenosyl-L-homocysteine + H2O <=> S-Ribosyl-L-homocysteine + Adenine (R00194, EC 3.2.2.9). Catalysed by adenosylhomocysteine nucleosidase: Arch_0113.
Step 4: S-Ribosyl-L-homocysteine => L-Homocysteine. S-Ribosyl-L-homocysteine <=> (S)-4,5-Dihydroxypentane-2,3-dione + L-Homocysteine (R01291, EC 4.4.1.21). Catalysed by S-ribosylhomocysteine lyase: Arch_0114.
Step 5: L-Homocysteine => L-Cystathionine. Reaction R10305. No gene is listed for this step.
Step 6: L-Cystathionine <=> L-Cysteine. Reaction R01001. No gene is listed for this step.

Further reactions
- 5'-Methylthioadenosine => 5-Methylthio-D-ribose. 5'-Methylthioadenosine + H2O <=> Adenine + 5-Methylthio-D-ribose (R01401, EC 3.2.2.9). Catalysed by adenosylhomocysteine nucleosidase: Arch_0113.
- 5'-Methylthioadenosine => S-Methyl-5-thio-D-ribose 1-phosphate. 5'-Methylthioadenosine + Orthophosphate <=> Adenine + S-Methyl-5-thio-D-ribose 1-phosphate (R01402, EC 2.4.2.28). Catalysed by purine-nucleoside/S-methyl-5'-thioadenosine phosphorylase / adenosine deaminase: Arch_0678.
- L-Homoserine => O-Phospho-L-homoserine. ATP + L-Homoserine <=> ADP + O-Phospho-L-homoserine (R01771, EC 2.7.1.39). Catalysed by homoserine kinase: Arch_0352.
- 3-Sulfino-L-alanine => 3-Sulfinylpyruvate. 3-Sulfino-L-alanine + 2-Oxoglutarate <=> 3-Sulfinylpyruvate + L-Glutamate (R02619, EC 2.6.1.1). Catalysed by aspartate aminotransferase: Arch_1404.
- Mercaptopyruvate => 3-Mercaptolactate. 3-Mercaptolactate + NAD+ <=> Mercaptopyruvate + NADH + H+ (R03104, EC 1.1.1.27). Catalysed by L-lactate dehydrogenase: Arch_1453.
- L-Cysteine <=> Mercaptopyruvate. L-Cysteine + 2-Oxoglutarate <=> Mercaptopyruvate + Glutamate (R00896, EC 2.6.1.1). Catalysed by aspartate aminotransferase: Arch_1404.
- L-Cysteate <=> 3-Sulfopyruvate. L-Cysteate + 2-Oxoglutarate <=> 3-Sulfopyruvate + L-Glutamate (R02433, EC 2.6.1.1). Catalysed by aspartate aminotransferase: Arch_1404.
- L-Serine => Dehydroalanine. L-Serine <=> Dehydroalanine + H2O (R00590, EC 4.3.1.17). Catalysed by L-serine dehydratase: Arch_0812.
- O-Phospho-L-serine => L-Cysteine. O-Phospho-L-serine + Hydrogen sulfide <=> L-Cysteine + Orthophosphate (R07274, EC 2.5.1.47). Catalysed by cysteine synthase: Arch_0477.
- (2R)-3-Sulfolactate <=> 3-Sulfopyruvate. (2R)-3-Sulfolactate + NAD+ <=> 3-Sulfopyruvate + NADH + H+ (R07136, EC 1.1.1.37). Catalysed by malate dehydrogenase: Arch_1287.

This pathway is Cysteine and methionine metabolism - Arcanobacterium haemolyticum.
KEGG pathway ahe00270
Class: Metabolism > Amino acid metabolism

Modules complete in this genome
- Cysteine biosynthesis, serine => cysteine (M00021)
